Organism: Populus trichocarpa
Source: PlantGSEA

Genes (1):
- Potri.009G007900

Gene set: KEGG_DOLICHOL_KINASE
dolichol kinase
